Organism: Stenotrophomonas ginsengisoli. Proteins placed by automatic annotation (unreviewed entries).

Sub-pathway: L-cysteine from L-serine
Step 1 of 2. Genes: ABB30_05530 (A0A0R0D8P1)
  succinyl-CoA + L-serine = O-succinyl-L-serine + CoA [RHEA:52820]
Step 2 of 2: cysteine synthase (EC 2.5.1.47). Genes: ABB30_13385 (A0A0R0DBX1)
  O-acetyl-L-serine + hydrogen sulfide = L-cysteine + acetate [RHEA:14829]

Pathway: L-cysteine biosynthesis (amino-acid biosynthesis) in Stenotrophomonas ginsengisoli.
